Target: Plin2
Organism: Rattus norvegicus (translated from human by orthology)
Identifier: Q5U2U5

Regulation collected from pathway and interaction resources:
A0A0G2K8L3 acts on Plin2 [PhosphoSite; PMID 34077757]
Chka inhibits Plin2 [SIGNOR, iPTMnet; PMID 34929314]
Signalling regulators without a cited paper, each activates Plin2: A6HC66, Arnt [Wang]
Ppara (Peroxisome proliferator-activated receptor alpha) activates (majority of sources) or inhibits Plin2 [ExTRI, GEREDB, NTNU.Curated, SIGNOR, TRRUST, DoRothEA confidence D; PMID 16282640, 17150915, 20030713, 20950277]
Ppard induces transcription of Plin2 [ExTRI, NTNU.Curated; PMID 20516370, 21750705]
A0A0G2JSI8 regulates transcription of Plin2 [HTRIdb; PMID 20610535]
A6HC66 regulates transcription of Plin2 [HOCOMOCO, HTRIdb, JASPAR, RegNetwork, TRED, DoRothEA confidence C; PMID 19828020]
Pgr induces transcription of Plin2 [ExTRI, NTNU.Curated; PMID 22272226]
Transcription factors without a cited paper, each regulates transcription of Plin2: Rxra [KEGG, ReMap, DoRothEA confidence B]
Binding partners, no direction known: Abhd5 [HINT, HPRD, HuRI; PMID 15136565]